formaldehyde assimilation II (assimilatory RuMP Cycle) in Pylaiella littoralis
Subsystem of 16bestgem Pylaiella littoralis, a genome-scale metabolic model of Pylaiella littoralis. It holds 7 reactions and 30 genes.

1. Sedoheptulose-7-phosphate:D-glyceraldehyde-3-phosphate (1TRANSKETO-RXN)
   D-sedoheptulose 7-phosphate + D-glyceraldehyde 3-phosphate ⇌ D-ribose 5-phosphate + D-xylulose 5-phosphate  (cytosol)
   Genes: (P_littoralis_Contig10_191_1) or (P_littoralis_Contig642_35_1) or (P_littoralis_Contig297_62_2) or (P_littoralis_Contig810_8_2)

2. D-Ribose-5-phosphate ketol-isomerase (RIB5PISOM-RXN)
   D-ribose 5-phosphate ⇌ D-ribulose 5-phosphate  (cytosol)
   Genes: (P_littoralis_Contig126_53_1) or (P_littoralis_Contig9_69_2) or (P_littoralis_Contig194_61_1)

3. D-Ribulose-5-phosphate 3-epimerase (RIBULP3EPIM-RXN)
   D-ribulose 5-phosphate ⇌ D-xylulose 5-phosphate  (cytosol)
   Genes: (P_littoralis_Contig8_149_1) or (P_littoralis_Contig103_28_3) or (P_littoralis_Contig8_149_1 and P_littoralis_Contig103_28_3)

4. D-Fructose 6-phosphate:D-glyceraldehyde-3-phosphate glycolaldehyde transferase (2TRANSKETO-RXN)
   D-erythrose 4-phosphate + D-xylulose 5-phosphate ⇌ β-D-fructofuranose 6-phosphate + D-glyceraldehyde 3-phosphate  (cytosol)
   Genes: (P_littoralis_Contig10_191_1) or (P_littoralis_Contig642_35_1) or (P_littoralis_Contig297_62_2) or (P_littoralis_Contig810_8_2)

5. 6-phosphofructokinase (6PFRUCTPHOS-RXN)
   ATP + β-D-fructofuranose 6-phosphate → H+ + ADP + β-D-fructofuranose 1,6-bisphosphate  (cytosol)
   Genes: (P_littoralis_Contig9_244_4) or (P_littoralis_Contig2_224_2) or (P_littoralis_Contig13_107_3) or (P_littoralis_Contig9_244_4 and P_littoralis_Contig13_107_3) or (P_littoralis_Contig406_58_2) or (P_littoralis_Contig27_48_1)

6. 1,6-Diphosphofructose aldolase (F16ALDOLASE-RXN)
   β-D-fructofuranose 1,6-bisphosphate ⇌ D-glyceraldehyde 3-phosphate + glycerone phosphate  (cytosol)
   Genes: (P_littoralis_Contig301_7_1) or (P_littoralis_Contig1_283_1) or (P_littoralis_Contig44_64_5 and P_littoralis_Contig44_64_4) or (P_littoralis_Contig391_10_3 and P_littoralis_Contig391_48_1) or (P_littoralis_Contig449_11_2) or (P_littoralis_Contig52_3_1) or (P_littoralis_Contig85_112_2) or (P_littoralis_Contig87_170_2) or (P_littoralis_Contig100_25_3) or (P_littoralis_Contig44_64_4) or (P_littoralis_Contig391_48_1) or (P_littoralis_Contig44_64_5) or (P_littoralis_Contig227_77_1) or (P_littoralis_Contig391_10_3) or (P_littoralis_Contig85_112_2 and P_littoralis_Contig449_11_2) or (P_littoralis_Contig365_4_1)

7. Sedoheptulose-7-phosphate:D-glyceraldehyde-3-phosphate (TRANSALDOL-RXN)
   D-sedoheptulose 7-phosphate + D-glyceraldehyde 3-phosphate ⇌ β-D-fructofuranose 6-phosphate + D-erythrose 4-phosphate  (cytosol)
   Genes: (P_littoralis_Contig288_1_1) or (P_littoralis_Contig988_7_11) or (P_littoralis_Contig175_1_1 and P_littoralis_Contig288_1_1) or (P_littoralis_Contig175_1_1) or (P_littoralis_Contig988_7_11 and P_littoralis_Contig175_1_1 and P_littoralis_Contig288_1_1)

Genes: P_littoralis_Contig10_191_1, P_littoralis_Contig642_35_1, P_littoralis_Contig297_62_2, P_littoralis_Contig810_8_2, P_littoralis_Contig9_244_4, P_littoralis_Contig2_224_2, P_littoralis_Contig13_107_3, P_littoralis_Contig406_58_2, P_littoralis_Contig27_48_1, P_littoralis_Contig301_7_1, P_littoralis_Contig1_283_1, P_littoralis_Contig44_64_5, P_littoralis_Contig44_64_4, P_littoralis_Contig391_10_3, P_littoralis_Contig391_48_1, P_littoralis_Contig449_11_2, P_littoralis_Contig52_3_1, P_littoralis_Contig85_112_2, P_littoralis_Contig87_170_2, P_littoralis_Contig100_25_3, P_littoralis_Contig227_77_1, P_littoralis_Contig365_4_1, P_littoralis_Contig126_53_1, P_littoralis_Contig9_69_2, P_littoralis_Contig194_61_1, P_littoralis_Contig8_149_1, P_littoralis_Contig103_28_3, P_littoralis_Contig288_1_1, P_littoralis_Contig988_7_11, P_littoralis_Contig175_1_1